Pathway: Biosynthesis of various plant secondary metabolites - Brevibacillus gelatini
KEGG pathway bgel00999
Organism: Brevibacillus gelatini (Prokaryotes > Bacteria > Bacilli > Brevibacillus)
The steps and any description are KEGG's general ones. This genome's genes are matched to them by orthology.
Only part of this genome's gene assignments is listed here.
Class: Metabolism > Biosynthesis of other secondary metabolites

Reactions:
L-Methionine => S-Adenosyl-L-methionine. Orthophosphate + Diphosphate + S-Adenosyl-L-methionine <=> ATP + L-Methionine + H2O (R00177, EC 2.5.1.6). Catalysed by S-adenosylmethionine synthetase: metK (AAFJ72_19635).
